Organism: Brassica rapa
Source: MapMan bin assignment (PLAZA 5.0)

Genes assigned to this bin (2):
- BraA07t29171Z
- BraA09t39671Z

MapMan bin: Protein homeostasis > ubiquitin-proteasome system > ubiquitin-fold protein deconjugation > RUB deconjugation > COP9 signalosome complex > component CSN5
Identifier: 19.2.3.3.1.5
Parent bin: Protein homeostasis > ubiquitin-proteasome system > ubiquitin-fold protein deconjugation > RUB deconjugation > COP9 signalosome complex
